# DNA replication - Amborella trichopoda
KEGG pathway atr03030
Organism: Amborella trichopoda (Eukaryotes > Plants > Basal angiosperms > Amborella family)
Projected from a reference pathway through KEGG orthologs, so not all of it need apply to this organism.
Class: Genetic Information Processing > Replication and repair

Genes
- 18444021: single-stranded DNA-binding protein, mitochondrial [K03111]
- 18447964: DNA polymerase I A, chloroplastic [K02335; EC 2.7.7.7]
- 18435757: replication protein A 70 kDa DNA-binding subunit B [K07466]
- RPA1A (18439401): replication protein A 70 kDa DNA-binding subunit A [K07466]
- 18443944: replication protein A 70 kDa DNA-binding subunit A [K07466]
- 18423068: proliferating cell nuclear antigen [K04802]
- 18437798: proliferating cell nuclear antigen [K04802]
- EMB2411 (18443545): DNA replication ATP-dependent helicase/nuclease DNA2 [K10742; EC 5.6.2.3, 3.1.-.-]
- 18431337: flap endonuclease 1 isoform X2 [K04799; EC 3.1.-.-]
- 18428563: DNA ligase 1 isoform X1 [K10747; EC 6.5.1.1, 6.5.1.6, 6.5.1.7]
- ICU2 (18436827): DNA polymerase alpha catalytic subunit isoform X1 [K02320; EC 2.7.7.7]
- POLA2 (18448765): DNA polymerase alpha subunit B isoform X1 [K02321]
- POLA3 (18428347): DNA primase small subunit isoform X2 [K02684; EC 2.7.7.102]
- EMB2813 (18438062): probable DNA primase large subunit isoform X1 [K02685]
- 18436873: DNA polymerase delta catalytic subunit [K02327; EC 2.7.7.7]
- POLD2 (18445437): DNA polymerase delta small subunit [K02328]
- POLD3 (18425624): uncharacterized protein LOC18425624 isoform X2 [K03504]
- POLD4 (18422717): DNA polymerase delta subunit 4 [K03505]
- 18441362: DNA polymerase epsilon catalytic subunit A [K02324; EC 2.7.7.7]
- DPB2 (18439291): DNA polymerase epsilon subunit B isoform X1 [K02325; EC 2.7.7.7]
- NF-YB11 (18444853): DNA polymerase epsilon subunit 3 [K02326; EC 2.7.7.7]
- MCM2 (18434542): LOW QUALITY PROTEIN: DNA replication licensing factor MCM2 [K02540; EC 5.6.2.3]
- MCM3 (18431537): DNA replication licensing factor MCM3 homolog 2 [K02541; EC 5.6.2.3]
- MCM4 (18424154): DNA replication licensing factor MCM4 [K02212; EC 5.6.2.3]
- MCM5 (18438512): DNA replication licensing factor MCM5 [K02209; EC 5.6.2.3]
- MCM6 (18448940): DNA replication licensing factor MCM6 [K02542; EC 5.6.2.3]
- PRL (18445069): DNA replication licensing factor MCM7 [K02210; EC 5.6.2.3]
- 105420234: replication protein A 32 kDa subunit A-like [K10739]
- 110006366: replication protein A 32 kDa subunit A-like [K10739]
- 18433616: replication protein A 32 kDa subunit A [K10739]
- 18445106: replication protein A 14 kDa subunit [K10740]
- RFC1 (18421646): replication factor C subunit 1 isoform X2 [K10754]
- EMB1968 (18424681): replication factor C subunit 2 isoform X1 [K10755]
- RFC2 (18447693): replication factor C subunit 2 [K10755]
- EMB2775 (18421517): replication factor C subunit 5 [K10756]
- 18422538: uncharacterized protein LOC18422538 isoform X1 [K10756]
- 18429197: replication factor C subunit 3 [K10756]
- 18446530: replication factor C subunit 3 [K10756]
- 18441249: ribonuclease H2 subunit A isoform X2 [K10743; EC 3.1.26.4]
- 18435081: ribonuclease H2 subunit B [K10744]
- 18443079: ribonuclease H2 subunit C [K10745]
